A KEGG organism pathway
Organism: Citricoccus muralis (Prokaryotes > Bacteria > Actinomycetota > Citricoccus)
Derived from the reference map by orthology, which does not show that the pathway is active here.

[Reactions]
* Phosphatidate => CDP-diacylglycerol. CTP + Phosphatidate <=> Diphosphate + CDP-diacylglycerol (R01799, EC 2.7.7.41). Catalysed by phosphatidate cytidylyltransferase: P8192_05645.
* 1,2-Diacyl-sn-glycerol => Phosphatidate. ATP + 1,2-Diacyl-sn-glycerol <=> ADP + Phosphatidate (R02240, EC 2.7.1.107). Catalysed by diacylglycerol kinase (ATP): P8192_03315.
* sn-Glycero-3-phosphocholine => sn-Glycerol 3-phosphate + Choline. sn-Glycero-3-phosphocholine + H2O <=> Choline + sn-Glycerol 3-phosphate (R01030, EC 3.1.4.46). Catalysed by glycerophosphoryl diester phosphodiesterase: P8192_00835, P8192_01555.
* sn-Glycerol 3-phosphate <=> Glycerone phosphate. sn-Glycerol 3-phosphate + NAD+ <=> Glycerone phosphate + NADH + H+ (R00842, EC 1.1.1.94). Catalysed by glycerol-3-phosphate dehydrogenase (NAD(P)+): P8192_06470.
* 1-Acyl-sn-glycerol 3-phosphate => Phosphatidate. Phosphatidate + CoA <=> 1-Acyl-sn-glycerol 3-phosphate + Acyl-CoA (R02241, EC 2.3.1.51). Catalysed by 1-acyl-sn-glycerol-3-phosphate acyltransferase: P8192_07565, P8192_08865.
* sn-Glycerol 3-phosphate <=> Glycerone phosphate. sn-Glycerol 3-phosphate + NADP+ <=> Glycerone phosphate + NADPH + H+ (R00844, EC 1.1.1.94). Catalysed by glycerol-3-phosphate dehydrogenase (NAD(P)+): P8192_06470.
* sn-Glycero-3-phosphoethanolamine => Ethanolamine + sn-Glycerol 3-phosphate. sn-Glycero-3-phosphoethanolamine + H2O <=> Ethanolamine + sn-Glycerol 3-phosphate (R01470, EC 3.1.4.46). Catalysed by glycerophosphoryl diester phosphodiesterase: P8192_00835, P8192_01555.
* CDP-diacylglycerol => Phosphatidylglycerophosphate. CDP-diacylglycerol + sn-Glycerol 3-phosphate <=> CMP + Phosphatidylglycerophosphate (R01801, EC 2.7.8.5). Catalysed by CDP-diacylglycerol---glycerol-3-phosphate 3-phosphatidyltransferase: pgsA (P8192_05790).
* CDP-diacylglycerol + Phosphatidylglycerol => Cardiolipin. Phosphatidylglycerol + CDP-diacylglycerol <=> Cardiolipin + CMP (R02030, EC 2.7.8.41). Catalysed by cardiolipin synthase (CMP-forming): P8192_05595.
* Phosphatidylglycerol => Cardiolipin. 2 Phosphatidylglycerol <=> Cardiolipin + Glycerol (R07390, EC 2.7.8.-). Catalysed by cardiolipin synthase A/B: cls (P8192_11745).

This pathway is Glycerophospholipid metabolism - Citricoccus muralis.
KEGG pathway cmua00564
Class: Metabolism > Lipid metabolism
